Organism: Bdellovibrio bacteriovorus. Proteins placed by automatic annotation (unreviewed entries).

Other members. Genes: AZI86_06330 (A0A150WQI7)

Pathway: purine nucleoside salvage (purine metabolism) in Bdellovibrio bacteriovorus.
